Organism: Miscanthus sinensis
Source: MapMan bin assignment (PLAZA 5.0)

Genes assigned to this bin (6):
Misin01G138300, Misin01G223700, Misin02G136600, Misin02G218300, Misin14G156300, Misin15G170800

MapMan bin: Cytoskeleton organisation > microfilament network > actin-membrane compartment interaction > NET-type actin-membrane nexus protein families > actin-binding protein (NET1)
Identifier: 20.2.5.1.1
Parent bin: Cytoskeleton organisation > microfilament network > actin-membrane compartment interaction > NET-type actin-membrane nexus protein families
